RNA processing > mRNA modification > Cleavage Stimulatory Factor (CstF) complex > component *(CstF50)
Solanum tuberosum, MapMan bin assignment (Mercator4 v7, UniTato)

Identifier: 15.4.4.3
Parent bin: RNA processing > mRNA modification > Cleavage Stimulatory Factor (CstF) complex

Genes assigned to this bin (2):
- Soltu.DM.12G014120
- Soltu.DM.12G014130
